Secondary metabolism > phenolics > flavonoid biosynthesis > aurones
Pisum sativum, MapMan bin assignment (PLAZA 5.0)

Identifier: 9.2.2.8
Parent bin: Secondary metabolism > phenolics > flavonoid biosynthesis
Child terms with annotated genes: Secondary metabolism > phenolics > flavonoid biosynthesis > aurones > aureusidin synthase (3)

Secondary metabolism > phenolics > flavonoid biosynthesis > aurones > aureusidin synthase (3):
Psat0s1919g0160, Psat1g206360, Psat3g113960
